Organism: Triticum aestivum
Source: MapMan bin assignment (PLAZA 5.0)

Genes assigned to this bin (9):
LOC123045155, LOC123052984, LOC123127113, LOC123128016, LOC123137796, LOC123145110, LOC123181533, LOC123188795, TraesCS1A03G0536900

MapMan bin: External stimuli response > virus > tobamovirus multiplication > replication host factor (TOM1)
Identifier: 26.11.2.1
Parent bin: External stimuli response > virus > tobamovirus multiplication
